Lyases: carbon-carbon lyases (EC 4.1) in the metabolic network seed_Seed190650_1 of Caulobacter vibrioides (strain ATCC 19089 / CIP 103742 / CB 15) (Caulobacter crescentus)

- L-ornithine carboxy-lyase (putrescine-forming) (rxn00470): H(+) + L-ornithine => putrescine + CO2 [cytoplasm]. Genes: peg.359. EC 4.1.1.17
- phosphate:oxaloacetate carboxy-lyase (adding phosphate;phosphoenolpyruvate-forming) (rxn00251): CO2 + phosphoenolpyruvate + H2O <=> H(+) + oxaloacetate + phosphate [cytoplasm]. Genes: peg.1484. EC 4.1.1.31
- N-[(R)-4'-Phosphopantothenoyl]-L-cysteine carboxy-lyase (rxn02341): H(+) + N-[(R)-4-phosphopantothenoyl]-L-cysteine => CO2 + (R)-4'-phosphopantetheine [cytoplasm]. Genes: peg.3686. EC 4.1.1.36
- L-threonine acetaldehyde-lyase (glycine-forming) (rxn00541): L-threonine <=> glycine + acetaldehyde [cytoplasm]. Genes: peg.3080 or peg.3067. EC 4.1.2.48, 2.1.2.1
- Uroporphyrinogen-III carboxy-lyase (rxn02288): 4 CO2 + coproporphyrinogen III <=> 4 H(+) + uroporphyrinogen III [cytoplasm]. Genes: peg.3737. EC 4.1.1.37
- (3S)-3-carboxy-3-hydroxypropanoyl-CoA glyoxylate-lyase (acetyl-CoA-forming) (rxn00331): acetyl-CoA + glyoxylate <=> (S)-malyl-CoA [cytoplasm]. Genes: peg.2973 or peg.3633. EC 4.1.3.24
- 1-(5-phospho-D-ribosyl)-5-amino-4-imidazolecarboxylate carboxy-lyase (rxn02938): H(+) + 5-amino-1-(5-phospho-D-ribosyl)imidazole-4-carboxylate => 5-amino-1-(5-phospho-beta-D-ribosyl)imidazole + CO2 [cytoplasm]. Genes: peg.3257 and peg.3258. EC 4.1.1.21, 5.4.99.18
- 4-(2-carboxyphenyl)-4-oxobutanoyl-CoA dehydratase (cyclizing) (rxn05024): H(+) + 2-succinylbenzoyl-CoA => 1,4-dihydroxy-2-naphthoyl-CoA + H2O [cytoplasm]. Genes: peg.1802. EC 4.1.3.36
- (S)-3-hydroxy-3-methylglutaryl-CoA acetoacetate-lyase (acetyl-CoA-forming) (rxn00991): (3S)-3-hydroxy-3-methylglutaryl-CoA <=> acetyl-CoA + acetoacetate [cytoplasm]. Genes: peg.466. EC 4.1.3.4
- 1-(2-Carboxyphenylamino)-1-deoxy-D-ribulose-5-phosphate carboxy-lyase(cyclizing) (rxn02507): 1-(2-carboxyphenylamino)-1-deoxy-D-ribulose 5-phosphate + H(+) => CO2 + (1S,2R)-1-C-(indol-3-yl)glycerol 3-phosphate + H2O [cytoplasm]. Genes: peg.1886. EC 4.1.1.48
- O-Succinylbenzoyl-CoA 1,4-dihydroxy-2-naphthoate-lyase (rxn02898): 2-succinylbenzoyl-CoA => CoA + 1,4-dihydroxy-2-naphthoate [cytoplasm]. Genes: peg.1802. EC 4.1.3.36
- Uroporphyrinogen I carboxy-lyase (rxn03384): coproporphyrinogen I + 4 CO2 <=> 4 H(+) + uroporphyrinogen I [cytoplasm]. Genes: peg.3737. EC 4.1.1.37
- Sedoheptulose 1,7-bisphosphate D-glyceraldehyde-3-phosphate-lyase (rxn01334): D-erythrose 4-phosphate + dihydroxyacetone phosphate <=> D-sedoheptulose 1,7-bisphosphate [cytoplasm]. Genes: peg.3224. EC 4.1.2.13
- chorismate pyruvate-lyase (amino-accepting; anthranilate-forming) (rxn00726): chorismate + NH4(+) => anthranilate + H(+) + pyruvate + H2O [cytoplasm]. Genes: peg.1882 and peg.1884. EC 4.1.3.27
- orotidine-5'-phosphate carboxy-lyase (UMP-forming) (rxn00710): orotidine 5'-phosphate + H(+) => UMP + CO2 [cytoplasm]. Genes: peg.104. EC 4.1.1.23
- isocitrate glyoxylate-lyase (succinate-forming) (rxn00336): isocitrate(3-) <=> succinate + glyoxylate [cytoplasm]. Genes: peg.1752. EC 4.1.3.1
- 3-octaprenyl-4-hydroxybenzoate carboxy-lyase (rxn03393): 4-hydroxy-3-(all-trans-octaprenyl)benzoate + H(+) => 2-all-trans-octaprenylphenol + CO2 [cytoplasm]. Genes: peg.312 or peg.3264. EC 4.1.1.98
- D-fructose-1,6-bisphosphate D-glyceraldehyde-3-phosphate-lyase (glycerone-phosphate-forming) (rxn00786): beta-D-fructose 1,6-bisphosphate <=> D-glyceraldehyde 3-phosphate + dihydroxyacetone phosphate [cytoplasm]. Genes: peg.3224. EC 4.1.2.13
- 4-hydroxy-2-oxoglutarate glyoxylate-lyase (pyruvate-forming) (rxn00328): 4-hydroxy-2-oxoglutarate <=> pyruvate + glyoxylate [cytoplasm]. Genes: peg.1486. EC 4.1.3.16, 4.1.3.17, 4.1.3.42
- 2-amino-4-hydroxy-6-(D-erythro-1,2,3-trihydroxypropyl)-7,8-dihydropteridine glycolaldehyde-lyase (rxn02504): Dihydroneopterin <=> 6-hydroxymethyl-7,8-dihydropterin + glycolaldehyde [cytoplasm]. Genes: peg.415. EC 4.1.2.25
- (1S,2R)-1-C-(indol-3-yl)glycerol 3-phosphate D-glyceraldehyde-3-phosphate-lyase (rxn01682): D-glyceraldehyde 3-phosphate + indole <=> (1S,2R)-1-C-(indol-3-yl)glycerol 3-phosphate [cytoplasm]. Genes: peg.3517 and peg.3518. EC 4.1.2.8, 4.2.1.20
- 2-dehydro-3-deoxy-D-gluconate-6-phosphate D-glyceraldehyde-3-phosphate-lyase (rxn03884): D-glyceraldehyde 3-phosphate + pyruvate <=> 2-dehydro-3-deoxy-6-phospho-D-gluconate [cytoplasm]. Genes: peg.1486. EC 4.1.2.14, 4.1.2.55
- 2-dehydro-3-deoxy-D-galactonate-6-phosphate D-glyceraldehyde-3-phosphate-lyase (pyruvate-forming) (rxn00783): D-glyceraldehyde 3-phosphate + pyruvate <=> 2-dehydro-3-deoxy-6-phospho-D-galactonate [cytoplasm]. Genes: peg.781. EC 4.1.2.21, 4.1.2.55
- L-lysine carboxy-lyase (cadaverine-forming) (rxn00322): L-lysine + H(+) => CO2 + cadaverine [cytoplasm]. Genes: peg.359. EC 4.1.1.18
- meso-2,6-diaminoheptanedioate carboxy-lyase (L-lysine-forming) (rxn00313): H(+) + meso-2,6-diaminopimelate => L-lysine + CO2 [cytoplasm]. Genes: peg.2196. EC 4.1.1.20
- D-ribulose 5-phosphate formate-lyase (L-3,4-dihydroxybutan-2-one 4-phosphate-forming) (rxn05040): D-ribulose 5-phosphate => 1-deoxy-L-glycero-tetrulose 4-phosphate + H(+) + formate [cytoplasm]. Genes: peg.884. EC 4.1.99.12
- D-Fructose 1-phosphate D-glyceraldehyde-3-phosphate-lyase (rxn01870): beta-D-fructose 1-phosphate <=> D-glyceraldehyde + dihydroxyacetone phosphate [cytoplasm]. Genes: peg.3224. EC 4.1.2.13
- L-aspartate 1-carboxy-lyase (beta-alanine-forming) (rxn00346): L-aspartate + H(+) => CO2 + beta-alanine [cytoplasm]. Genes: peg.2278. EC 4.1.1.11
- 2-oxo-4-hydroxy-4-carboxy-5-ureidoimidazoline decarboxylase (rxn04456): (S)-2-oxo-4-hydroxy-4-carboxy-5-ureidoimidazoline + H(+) => CO2 + allantoin [cytoplasm]. EC 4.1.1.-
- 4-amino-4-deoxychorismate pyruvate-lyase (rxn03841): 4-amino-4-deoxychorismate => H(+) + pyruvate + 4-aminobenzoate [cytoplasm]. Genes: peg.2926. EC 4.1.3.38
- Chorismate pyruvate-lyase (amino-accepting) (rxn00727): chorismate + L-glutamine => anthranilate + H(+) + pyruvate + L-glutamate [cytoplasm]. Genes: peg.1882 and peg.1884. EC 4.1.3.27
- L-arginine carboxy-lyase (agmatine-forming) (rxn00405): H(+) + L-arginine => CO2 + agmatine [cytoplasm]. Genes: peg.359. EC 4.1.1.19
- chorismate pyruvate-lyase (4-hydroxybenzoate-forming) (rxn00966): chorismate => 4-hydroxybenzoate + pyruvate [cytoplasm]. EC 4.1.3.40
